Protein biosynthesis > organelle machinery > mitochondrial ribosome > large ribosomal subunit proteome > component mtRPL17
Aquilegia oxysepala, MapMan bin assignment (PLAZA 5.0)

Identifier: 17.7.1.1.16
Parent bin: Protein biosynthesis > organelle machinery > mitochondrial ribosome > large ribosomal subunit proteome

Genes assigned to this bin (1):
- Aqoxy5G00323
